One subsystem of Path2Models BMID000000141280, a genome-scale metabolic model of Shewanella putrefaciens (strain CN-32 / ATCC BAA-453): 3 reactions and 3 genes.
The model assigns no subsystems; reactions are grouped by the KEGG pathway of their KEGG reaction, so a group may be only a fragment of its pathway. Arrows are two-way because the pipeline did not curate directions.

- D-xylulose 5-phosphate(2-) <-> L-ribulose 5-phosphate(2-) in the intracellular. L-ribulose-5-phosphate 4-epimerase (EC 5.1.3.4), encoded by Sputcn32_2067 or MetaCyc_GHAP_2128_MONOMER.
- H2O + NADP(+) + 2,5-dioxopentanoate <-> 2 H(+) + 2-oxoglutarate + NADPH in the intracellular. 2,5-dioxopentanoate:NADP+ 5-oxidoreductase (EC 1.2.1.-, 1.2.1.26, 1.2.1.3), encoded by Sputcn32_0364.
- 3 H(+) + NADH(2-) + D-glucarate <-> D-glucurono-6,3-lactone + 2 H2O + NAD(+) in the intracellular. D-Glucuronolactone:NAD+ oxidoreductase (EC 1.2.1.3), encoded by Sputcn32_0364.

Subsystem: Ascorbate and aldarate metabolism